Organism: Capsicum annuum
Source: MapMan bin assignment (PLAZA 5.0)

Genes assigned to this bin (2):
- CAN.G1075.49
- CAN.G1075.48

MapMan bin: Cell wall organisation > hemicellulose > heteromannan > biosynthesis > galactoglucomannan galactosyltransferase (MUCI10)
Identifier: 21.2.3.1.3
Parent bin: Cell wall organisation > hemicellulose > heteromannan > biosynthesis
